483794 targets
Arabidopsis lyrata, PlantRegMap

Method: promoter motif matches that lie in conserved elements or pass the FunTFBS conservation filter

Targets with a functional binding site (FunTFBS) (55):
314227, 317188, 323917, 326692, 339216, 339498, 345481, 346095, 349536, 470256, 471117, 471118, 474924, 476800, 476856, 477207, 477449, 477546, 478556, 479112, 480767, 480768, 481811, 481819, 481911,
482282, 484327, 484672, 486227, 487385, 489268, 490161, 492421, 493988, 496608, 497327, 897453, 915958, 916815, 918948, 921680, 923732, 926743, 932494, 934405, 934930, 937617, 940152, 940223, 941048,
942653, 945441, 949043, 951478, 952007

Targets with a motif in a conserved element (205):
336171, 478694, 924110, 922950, 486026, 941859, 489360, 313733, 316317, 476940, 354732, 472619, 908764, 931996, 900975, 945158, 486082, 935078, 890380, 890115, 934014, 472165, 905222, 933703, 934384,
491508, 932970, 907482, 489999, 490316, 471607, 930309, 493227, 899703, 489834, 471036, 941557, 946947, 928750, 475117, 354810, 495371, 329010, 487008, 941935, 480993, 355185, 487877, 489305, 479695,
889885, 475340, 485583, 952329, 939938, 897572, 940723, 483491, 477046, 322350, 471548, 926713, 329506, 909166, 477206, 937295, 947621, 914165, 319771, 325400, 492772, 332687, 332471, 905615, 346169,
486507, 473144, 477320, 471812, 480667, 329563, 353047, 938640, 896317, 890208, 472211, 938412, 348439, 474695, 317360, 472644, 486486, 481192, 329070, 943294, 927565, 323445, 897454, 938779, 911600,
925432, 491722, 492046, 471034, 492716, 345735, 902768, 922631, 477332, 484289, 472987, 481239, 947602, 919589, 929600, 496468, 339621, 487324, 478964, 938059, 935524, 927573, 910787, 358443, 479716,
490237, 488227, 476564, 489351, 494889, 470058, 348240, 944750, 905975, 478175, 480670, 481693, 933784, 888084, 919920, 892043, 318077, 901342, 496856, 474180, 494931, 933499, 934717, 950749, 321151,
935653, 493877, 477828, 495568, 930044, 485103, 488633, 938754, 936345, 933679, 941077, 474427, 926124, 920270, 910662, 470282, 352267, 347509, 934108, 476353, 492773, 484639, 921440, 940090, 951906,
894531, 474912, 328652, 475192, 889972, 472944, 490986, 950854, 935749, 931005, 478259, 931988, 478998, 494159, 486927, 931728, 489509, 926523, 494741, 484476, 945737, 920711, 344930, 921218, 345419,
493302, 323916, 490819, 490649, 931998
